A KEGG organism pathway
Organism: Gilvimarinus japonicus (Prokaryotes > Bacteria > other Gammaproteobacteria > Gilvimarinus)
The steps and any description are KEGG's general ones. This genome's genes are matched to them by orthology.
Only part of this genome's gene assignments is listed here.

## Interactions and regulation (reference wiring, genes placed by orthology)
- Orthophosphate is linked to phoR (relation type not given).
- phoR activates phoB by phosphorylation.
- phoB induces expression of R50076_10170 [ALP].
- csrA induces expression of gacS.
- gacS activates uvrY by phosphorylation.
- Nitrogen is linked to ntrB (relation type not given).
- ntrB activates ntrC by phosphorylation.
- ntrC induces expression of glnA.
- pilS activates pilR by phosphorylation.
- pilJ activates pilG and pilH by phosphorylation.
- cheR activates R50076_22330 [mcp]/R50076_32050 [mcp] by methylation.
- fleQ induces expression of fleS.
- fleS activates fleR by phosphorylation.
- htpB activates hsbR by phosphorylation.
- hsbR inhibits hsbA by phosphorylation.

## Genes
- ccoN (R50076_22310): cytochrome c oxidase cbb3-type subunit I [K00404; EC 7.1.1.9]
- ccoO (R50076_22300): cytochrome c oxidase cbb3-type subunit II [K00405]
- ccoP (R50076_22280): cytochrome c oxidase cbb3-type subunit III [K00406]
- R50076_31370: hypothetical protein [K00411; EC 7.1.1.8]
- R50076_20470: cytochrome d ubiquinol oxidase subunit II [K00426; EC 7.1.1.7]
- cheR (R50076_16710): chemotaxis protein methyltransferase CheR [K00575; EC 2.1.1.80]
- R50076_05750: pectinesterase family protein [K01051; EC 3.1.1.11]
- R50076_10170: alkaline phosphatase [K01077; EC 3.1.3.1]
- R50076_04830: hypothetical protein [K01179; EC 3.2.1.4]
- R50076_12310: glycoside hydrolase family 9 protein [K01179; EC 3.2.1.4]
- R50076_24070: hypothetical protein [K01179; EC 3.2.1.4]
- R50076_25200: hypothetical protein [K01179; EC 3.2.1.4]
- glsA (R50076_27870): glutaminase [K01425; EC 3.5.1.2]
- glnA (R50076_31630): glutamine synthetase [K01915; EC 6.3.1.2]
- pstS (R50076_08020): phosphate ABC transporter substrate-binding protein PstS [K02040]
- dnaA (R50076_00010): chromosomal replication initiator protein [K02313]
- fliA (R50076_17180): RNA polymerase sigma factor FliA [K02405]
- R50076_16840: FliC/FljB family flagellin [K02406]
- R50076_17230: flagellar motor protein [K02556]
- pomA (R50076_30550): (GenBank) flagellar motor protein PomA [K02556]
- pilG (R50076_03300): twitching motility two-component system response regulator PilG [K02657]
- pilH (R50076_03310): twitching motility two-component system response regulator PilH [K02658]
- pilJ (R50076_03330): twitching motility protein PilJ [K02660]
- pilR (R50076_26890): two-component system, NtrC family, response regulator PilR [K02667]
- pilS (R50076_26880): two-component system, NtrC family, sensor histidine kinase PilS [K02668; EC 2.7.13.3]
- R50076_22330: methyl-accepting chemotaxis protein [K03406]
- R50076_32050: methyl-accepting chemotaxis protein [K03406]
- csrA (R50076_20040): carbon storage regulator [K03563]
- mucD (R50076_09080): serine protease Do [K04771; EC 3.4.21.107]
- R50076_03370: hypothetical protein [K06598]
- msrP (R50076_26040): methionine sulfoxide reductase catalytic subunit [K07147; EC 1.8.-.-]
- phoR (R50076_33500): two-component system, OmpR family, phosphate regulon sensor histidine kinase PhoR [K07636; EC 2.7.13.3]
- phoB (R50076_33490): two-component system, OmpR family, phosphate regulon response regulator PhoB [K07657]
- gacS (R50076_14090): two-component system, NarL family, sensor histidine kinase BarA [K07678; EC 2.7.13.3]
- uvrY (R50076_15230): two-component system, NarL family, invasion response regulator UvrY [K07689]
- ntrB (R50076_31650): two-component system, NtrC family, nitrogen regulation sensor histidine kinase GlnL [K07708; EC 2.7.13.3]
- ntrC (R50076_31660): two-component system, NtrC family, nitrogen regulation response regulator GlnG [K07712]
- R50076_11430: CusA\/CzcA family heavy metal efflux RND transporter [K07787]
- R50076_11420: efflux RND transporter periplasmic adaptor subunit [K07798]
- algZ (R50076_02880): two-component system, LytTR family, sensor histidine kinase AlgZ [K08082; EC 2.7.13.3]
- R50076_10860: ABC transporter permease [K09696]
- R50076_10850: ATP-binding cassette domain-containing protein [K09697; EC 7.2.2.4]
- fleQ (R50076_16940): sigma-54 dependent transcriptional regulator, flagellar regulatory protein [K10941]
- fleS (R50076_16950): two-component system, sensor histidine kinase FlrB [K10942; EC 2.7.13.3]
- fleR (R50076_16960): two-component system, response regulator FlrC [K10943]
- R50076_01270: TRAP transporter substrate-binding protein [K11688]
- R50076_05660: TRAP transporter substrate-binding protein [K11688]
- dctP (R50076_34710): (GenBank) TRAP transporter substrate-binding protein DctP [K11688]
- R50076_01280: TRAP transporter small permease [K11689]
- R50076_05670: TRAP transporter small permease [K11689]
- R50076_34610: TRAP transporter small permease subunit [K11689]
- R50076_01290: TRAP transporter large permease [K11690]
- R50076_05680: TRAP transporter large permease subunit [K11690]
- R50076_34620: TRAP transporter large permease subunit [K11690]
- R50076_04520: TolC family outer membrane protein [K12340]
- msrQ (R50076_26030): methionine sulfoxide reductase heme-binding subunit [K17247]
- htpB (R50076_17050): histidine phosphotransfer protein HptB [K20976]
- hsbR (R50076_17040): two-component system, HptB-dependent secretion and biofilm response regulator [K20977]
- hsbA (R50076_17030): HptB-dependent secretion and biofilm anti anti-sigma factor [K20978]

The pathway described above: Two-component system - Gilvimarinus japonicus
KEGG pathway gjp02020
Class: Environmental Information Processing > Signal transduction

Two-component signal transduction systems enable bacteria to sense, respond, and adapt to changes in their environment or in their intracellular state. Each two-component system consists of a sensor protein-histidine kinase (HK) and a response regulator (RR). In the prototypical two-component pathway, the sensor HK phosphorylates its own conserved His residue in response to a signal(s) in the environment. Subsequently, the phosphoryl group of HK is transferred onto a specific Asp residue on the RR. The activated RR can then effect changes in cellular physiology, often by regulating gene expression. Two-component pathways thus often enable cells to sense and respond to stimuli by inducing changes in transcription.
